Organism: Rhodococcus tukisamuensis. Proteins placed by automatic annotation (unreviewed entries).

Sub-pathway: N-formimidoyl-L-glutamate from L-histidine
Step 1 of 3: histidine ammonia-lyase (EC 4.3.1.3). Genes: SAMN05444580_103322 (A0A1G6SYK5)
  L-histidine = trans-urocanate + NH4(+) [RHEA:21232]
Step 2 of 3: urocanate hydratase (EC 4.2.1.49). Genes: hutU (SAMN05444580_103327, A0A1G6SYJ4), hutU (SAMN05444580_10738, A0A1G6Y4V2)
  4-imidazolone-5-propanoate = trans-urocanate + H2O [RHEA:13101]
Step 3 of 3: imidazolonepropionase (EC 3.5.2.7). Genes: hutI (SAMN05444580_103326, A0A1G6T0F8), hutI (SAMN05444580_10737, A0A1G6Y4U8)
  4-imidazolone-5-propanoate + H2O = N-formimidoyl-L-glutamate [RHEA:23660]

Sub-pathway: L-glutamate from N-formimidoyl-L-glutamate (hydrolase route)
Step 1 of 1: formimidoylglutamase (EC 3.5.3.8). Genes: hutG (SAMN05444580_103325, A0A1G6SYU6), hutG (SAMN05444580_10736, A0A1G6Y446)
  N-formimidoyl-L-glutamate + H2O = formamide + L-glutamate [RHEA:22492]

Pathway: L-histidine degradation into L-glutamate (amino-acid degradation) in Rhodococcus tukisamuensis.
